Pathway: Alanine, aspartate and glutamate metabolism - Schizosaccharomyces pombe (fission yeast)
KEGG pathway spo00250
Organism: Schizosaccharomyces pombe (fission yeast) (Eukaryotes > Fungi > Ascomycetes > Schizosaccharomycetes)
Derived from the reference map by orthology, which does not show that the pathway is active here.
Class: Metabolism > Amino acid metabolism

[GABA (gamma-Aminobutyrate) shunt (module M00027, partly present)]
(1) L-Glutamate => 4-Aminobutanoate. Reaction R00261. No gene is listed for this step.
(2) 4-Aminobutanoate <=> Succinate semialdehyde. 4-Aminobutanoate + 2-Oxoglutarate <=> Succinate semialdehyde + L-Glutamate (R01648, EC 2.6.1.19). Catalysed by 4-aminobutyrate aminotransferase / (S)-3-amino-2-methylpropionate transaminase: uga1 (2542494).
(3) Succinate semialdehyde => Succinate. Succinate semialdehyde + NAD+ + H2O <=> Succinate + NADH + H+ (R00713, EC 1.2.1.16). Catalysed by succinate-semialdehyde dehydrogenase / glutarate-semialdehyde dehydrogenase: ssd2 (2541647), ssd1 (2543267). Alternatively: Succinate semialdehyde + NADP+ + H2O <=> Succinate + NADPH + H+ (R00714, EC 1.2.1.16, 1.2.1.79). Catalysed by succinate-semialdehyde dehydrogenase / glutarate-semialdehyde dehydrogenase: ssd2, ssd1.

[Further reactions]
* L-Glutamate <=> Ammonia + 2-Oxoglutarate. L-Glutamate + NAD+ + H2O <=> 2-Oxoglutarate + Ammonia + NADH + H+ (R00243, EC 1.4.1.2). Catalysed by glutamate dehydrogenase: gdh2 (2539148).
* L-Glutamine + 2-Oxoglutarate => L-Glutamate. 2 L-Glutamate + NAD+ <=> L-Glutamine + 2-Oxoglutarate + NADH + H+ (R00093, EC 1.4.1.14). Catalysed by glutamate synthase (NADH): glt1 (2543509).
* L-Glutamate <=> Ammonia + 2-Oxoglutarate. L-Glutamate + NADP+ + H2O <=> 2-Oxoglutarate + Ammonia + NADPH + H+ (R00248, EC 1.4.1.4). Catalysed by glutamate dehydrogenase (NADP+): gdh1 (2539147).
* L-Glutamate => L-Glutamine. ATP + L-Glutamate + Ammonia <=> ADP + Orthophosphate + L-Glutamine (R00253, EC 6.3.1.2). Catalysed by glutamine synthetase: gln1 (2541752).
* L-Glutamine => Ammonia + L-Glutamate. L-Glutamine + H2O <=> L-Glutamate + Ammonia (R00256, EC 6.3.5.5). Catalysed by carbamoyl-phosphate synthase large subunit: arg4 (2540729); carbamoyl-phosphate synthase small subunit: arg5 (2541060); carbamoyl-phosphate synthase / aspartate carbamoyltransferase: ura1 (2541544).
* L-Glutamine => Carbamoyl phosphate. 2 ATP + L-Glutamine + HCO3- + H2O <=> 2 ADP + Orthophosphate + L-Glutamate + Carbamoyl phosphate (R00575, EC 6.3.5.5). Catalysed by carbamoyl-phosphate synthase large subunit: arg4; carbamoyl-phosphate synthase small subunit: arg5; carbamoyl-phosphate synthase / aspartate carbamoyltransferase: ura1.
* 2-Oxoglutaramate => 2-Oxoglutarate. 2-Oxoglutaramate + H2O <=> 2-Oxoglutarate + Ammonia (R00269, EC 3.5.1.3). Catalysed by omega-amidase: SPOM_SPAC26A3.11 (2542673).
* L-Glutamine => D-Glucosamine 6-phosphate. L-Glutamine + D-Fructose 6-phosphate <=> L-Glutamate + D-Glucosamine 6-phosphate (R00768, EC 2.6.1.16). Catalysed by glutamine---fructose-6-phosphate transaminase (isomerizing): gfa1 (2539622).
* L-Glutamine => 5-Phosphoribosylamine. 5-Phosphoribosylamine + Diphosphate + L-Glutamate <=> L-Glutamine + 5-Phospho-alpha-D-ribose 1-diphosphate + H2O (R01072, EC 2.4.2.14). Catalysed by amidophosphoribosyltransferase: ade4 (2543626).
* (S)-1-Pyrroline-5-carboxylate <=> L-Glutamate. (S)-1-Pyrroline-5-carboxylate + NAD+ + 2 H2O <=> L-Glutamate + NADH + H+ (R00707, EC 1.2.1.88). Catalysed by 1-pyrroline-5-carboxylate dehydrogenase: put2 (2540387).
* (S)-1-Pyrroline-5-carboxylate <=> L-Glutamate. (S)-1-Pyrroline-5-carboxylate + NADP+ + 2 H2O <=> L-Glutamate + NADPH + H+ (R00708, EC 1.2.1.88). Catalysed by 1-pyrroline-5-carboxylate dehydrogenase: put2.
* L-Alanine <=> Pyruvate. L-Alanine + 2-Oxoglutarate <=> Pyruvate + L-Glutamate (R00258, EC 2.6.1.2). Catalysed by alanine transaminase: alt1 (2540891).
* 2-Oxosuccinamate => Oxaloacetate. 2-Oxosuccinamate + H2O <=> Oxaloacetate + Ammonia (R00348, EC 3.5.1.3). Catalysed by omega-amidase: SPOM_SPAC26A3.11.
* L-Aspartate <=> Oxaloacetate. L-Aspartate + 2-Oxoglutarate <=> Oxaloacetate + L-Glutamate (R00355, EC 2.6.1.1). Catalysed by aspartate aminotransferase, cytoplasmic: caa1 (2543020); aspartate aminotransferase, mitochondrial: maa1 (2541186).
* L-Asparagine => L-Aspartate. L-Asparagine + H2O <=> L-Aspartate + Ammonia (R00485, EC 3.5.1.1). Catalysed by L-asparaginase: SPOM_SPAC186.03 (2542491), SPOM_SPAC977.12 (2543314), SPOM_SPBPB21E7.09 (3361173), SPOM_SPBPB8B6.05C (3361187).
* L-Aspartate <=> L-Asparagine. ATP + L-Aspartate + L-Glutamine + H2O <=> AMP + Diphosphate + L-Asparagine + L-Glutamate (R00578, EC 6.3.5.4). Catalysed by asparagine synthase (glutamine-hydrolysing): asn1 (2539704).
* L-Aspartate => N6-(1,2-Dicarboxyethyl)-AMP. GTP + IMP + L-Aspartate <=> GDP + Orthophosphate + N6-(1,2-Dicarboxyethyl)-AMP (R01135, EC 6.3.4.4). Catalysed by adenylosuccinate synthase: ade2 (2542823).
* N6-(1,2-Dicarboxyethyl)-AMP => Fumarate. N6-(1,2-Dicarboxyethyl)-AMP <=> Fumarate + AMP (R01083, EC 4.3.2.2). Catalysed by adenylosuccinate lyase: ade8 (2539985).
* L-Aspartate => N-Carbamoyl-L-aspartate. Carbamoyl phosphate + L-Aspartate <=> Orthophosphate + N-Carbamoyl-L-aspartate (R01397, EC 2.1.3.2). Catalysed by carbamoyl-phosphate synthase / aspartate carbamoyltransferase: ura1.
* L-Aspartate => N-(L-Arginino)succinate. ATP + L-Citrulline + L-Aspartate <=> AMP + Diphosphate + N-(L-Arginino)succinate (R01954, EC 6.3.4.5). Catalysed by argininosuccinate synthase: arg12 (2541050).
* N-(L-Arginino)succinate => Fumarate. N-(L-Arginino)succinate <=> Fumarate + L-Arginine (R01086, EC 4.3.2.1). Catalysed by argininosuccinate lyase: arg41 (2539950), arg7 (2539980).

[Compounds on the reference map, across all species]
Ammonia; Pyruvate; L-Glutamate; 2-Oxoglutarate; Oxaloacetate; L-Alanine; Succinate; L-Aspartate; L-Glutamine; Fumarate; L-Asparagine; Citrate; Carbamoyl phosphate; Succinate semialdehyde; 4-Aminobutanoate; D-Glucosamine 6-phosphate; D-Aspartate; N-Carbamoyl-L-aspartate; 2-Oxoglutaramate; N-Acetyl-L-aspartate; 2-Oxosuccinamate; 5-Phosphoribosylamine; N-(L-Arginino)succinate; N6-(1,2-Dicarboxyethyl)-AMP; (S)-1-Pyrroline-5-carboxylate; N-Acetylaspartylglutamate; beta-Citryl-L-glutamate; N-Acetylaspartylglutamylglutamate

[Related pathways]
* Glycolysis / Gluconeogenesis; Citrate cycle (TCA cycle); Arginine biosynthesis; Purine metabolism; Pyrimidine metabolism; Glycine, serine and threonine metabolism; Monobactam biosynthesis; Lysine biosynthesis; Arginine and proline metabolism; Histidine metabolism; beta-Alanine metabolism; Cyanoamino acid metabolism; D-Amino acid metabolism; Glutathione metabolism; Amino sugar and nucleotide sugar metabolism; Pyruvate metabolism; Glyoxylate and dicarboxylate metabolism; Butanoate metabolism; C5-Branched dibasic acid metabolism; Nicotinate and nicotinamide metabolism; Pantothenate and CoA biosynthesis; Porphyrin metabolism; Nitrogen metabolism

[References]
* Nishizuka Y et al. [Cellular Functions and Metabolic Maps] (In Japanese) Tokyo Kagaku Dojin (1997)
* Wu G. Intestinal mucosal amino acid catabolism. J Nutr 128:1249-52 (1998) PMID:9687539
